Gut microbiome atlas model msp_1375: Aminoacyl-tRNA biosynthesis
Organism: unclassified Dialister (metagenomic species pangenome msp_1375)
17 reactions.
The model file names no subsystems; reactions are grouped by the subsystem or pathway that their identifiers have in BiGG, VMH, KEGG or MetaCyc, so a group may be only a fragment of its pathway.

1. L-Tyrosine:tRNA(Tyr) ligase (AMP-forming), EC 6.1.1.1
   ATP + H+ + L-Tyrosine + tRNA(Tyr) => PPi + AMP + L-Tyrosyl-tRNA(Tyr)  (cytosol)

2. L-Alanine:tRNA(Ala) ligase (AMP-forming), EC 6.1.1.7
   ATP + L-Alanine + H+ + tRNA(Ala) => PPi + AMP + L-Alanyl-tRNA  (cytosol)

3. L-Arginine:tRNA(Arg) ligase (AMP-forming), EC 6.1.1.19
   ATP + L-Arginine + H+ + tRNA(Arg) => PPi + AMP + L-Arginyl-tRNA  (cytosol)

4. L-Cysteine:tRNA(Cys) ligase (AMP-forming), EC 6.1.1.16
   ATP + H+ + L-Cysteine + tRNA(Cys) => PPi + AMP + L-Cysteinyl-tRNA(Cys)  (cytosol)

5. L-Glutamine:tRNA(Gln) ligase (AMP-forming), EC 6.1.1.18
   ATP + L-Glutamine + H+ + tRNA(Gln) => PPi + AMP + Gln-tRNA(Gln)  (cytosol)

6. Glycine:tRNA(Gly) ligase (AMP-forming), EC 6.1.1.14
   ATP + Glycine + H+ + tRNA(Gly) => PPi + AMP + Glycyl-tRNA(Gly)  (cytosol)

7. L-Histidine:tRNA(His) ligase (AMP-forming), EC 6.1.1.21
   ATP + H+ + L-Histidine + tRNA(His) => PPi + AMP + L-Histidyl-tRNA(His)  (cytosol)

8. L-Isoleucine:tRNA(Ile) ligase (AMP-forming), EC 6.1.1.5
   ATP + H+ + L-Isoleucine + tRNA(Ile) => PPi + AMP + L-Isoleucyl-tRNA(Ile)  (cytosol)

9. L-Leucine:tRNA(Leu) ligase (AMP-forming), EC 6.1.1.4
   ATP + H+ + L-Leucine + tRNA(Leu) => PPi + AMP + L-Leucyl-tRNA  (cytosol)

10. L-Methionine:tRNAMet ligase (AMP-forming), EC 6.1.1.10
   ATP + L-Methionine + H+ + tRNA(Met) => PPi + AMP + L-Methionyl-tRNA  (cytosol)

11. L-Phenylalanine:tRNA(Ala) ligase (AMP-forming), EC 6.1.1.20
   ATP + L-Phenylalanine + H+ + tRNA(Phe) => PPi + AMP + L-Phenylalanyl-tRNA(Phe)  (cytosol)

12. L-Proline:tRNA(Pro) ligase (AMP-forming), EC 6.1.1.15
   ATP + H+ + L-Proline + tRNA(Pro) => PPi + AMP + L-Prolyl-tRNA(Pro)  (cytosol)

13. L-Serine:tRNA(Ser) ligase (AMP-forming), EC 6.1.1.11
   ATP + L-Serine + tRNA(Ser) => PPi + AMP + L-Seryl-tRNA(Ser)  (cytosol)

14. L-Threonine:tRNA(Thr) ligase (AMP-forming), EC 6.1.1.3
   ATP + L-Threonine + tRNA(Thr) => PPi + AMP + L-Threonyl-tRNA(Thr)  (cytosol)

15. L-Tryptophan -tRNA(Trp) ligase (AMP-forming), EC 6.1.1.2
   ATP + L-Tryptophan + H+ + tRNA(Trp) => PPi + AMP + L-Tryptophanyl-tRNA(Trp)  (cytosol)

16. L-Valine:tRNAVal ligase (AMP-forming), EC 6.1.1.9
   ATP + H+ + L-Valine + tRNA(Val) => PPi + AMP + L-Valyl-tRNA(Val)  (cytosol)

17. L-Aspartate:tRNA(Asp) ligase (AMP-forming), EC 6.1.1.12, 6.1.1.23
   ATP + L-Aspartate + H+ + tRNA(Asp) => PPi + AMP + L-Aspartyl-tRNA(Asp)  (cytosol)